A KEGG organism pathway
Organism: Streptomyces avermitilis (Prokaryotes > Bacteria > Actinomycetota > Streptomyces)
Genes are placed on KEGG's reference pathway by orthology. The organism may not use every step.

[Reaction sequence 1]
Step 1: UDP => dUDP. dUDP + Thioredoxin disulfide + H2O <=> Thioredoxin + UDP (R02018, EC 1.17.4.1). Catalysed by ribonucleoside-diphosphate reductase alpha chain: nrdA (SAVERM_2461), nrdL (SAVERM_3026); ribonucleoside-diphosphate reductase beta chain: nrdM (SAVERM_3027).
Step 2: dUDP <=> dUTP. ATP + dUDP <=> ADP + dUTP (R02331, EC 2.7.4.6). Catalysed by nucleoside-diphosphate kinase: ndkA (SAVERM_5454).
Step 3: dUTP => dUMP. dUTP + H2O <=> dUMP + Diphosphate (R02100, EC 3.6.1.23). Catalysed by dUTP diphosphatase: dut (SAVERM_2399).
Step 4: dUMP => dTMP. 5,10-Methylenetetrahydrofolate + dUMP + NADPH + H+ <=> Tetrahydrofolate + dTMP + NADP+ (R06613, EC 2.1.1.148). Catalysed by thymidylate synthase (FAD): thyX (SAVERM_2517).
Step 5: dTMP => dTDP. ATP + dTMP <=> ADP + dTDP (R02094, EC 2.7.4.9). Catalysed by dTMP kinase: tmk (SAVERM_4622).
Step 6: dTDP <=> dTTP. ATP + dTDP <=> ADP + dTTP (R02093, EC 2.7.4.6). Catalysed by nucleoside-diphosphate kinase: ndkA.

[Reaction sequence 2]
Step 1: UMP <=> UDP. ATP + UMP <=> ADP + UDP (R00158, EC 2.7.4.22). Catalysed by uridylate kinase: pyrH (SAVERM_2625).
Step 2: UDP <=> UTP. ATP + UDP <=> ADP + UTP (R00156, EC 2.7.4.6). Catalysed by nucleoside-diphosphate kinase: ndkA.
Step 3: UTP => CTP. ATP + UTP + Ammonia <=> ADP + Orthophosphate + CTP (R00571, EC 6.3.4.2). Catalysed by CTP synthase: pyrG (SAVERM_6504). Alternatively: ATP + UTP + L-Glutamine + H2O <=> ADP + Orthophosphate + CTP + L-Glutamate (R00573, EC 6.3.4.2). Catalysed by CTP synthase: pyrG.
Step 4: CTP <=> CDP. ATP + CDP <=> ADP + CTP (R00570, EC 2.7.4.6). Catalysed by nucleoside-diphosphate kinase: ndkA.

[Reaction sequence 3]
Step 1: ADP => dADP. dADP + Thioredoxin disulfide + H2O <=> Thioredoxin + ADP (R02017, EC 1.17.4.1). Catalysed by ribonucleoside-diphosphate reductase alpha chain: nrdA, nrdL; ribonucleoside-diphosphate reductase beta chain: nrdM.
Step 2: dADP => dATP. ATP + dADP <=> ADP + dATP (R01137, EC 2.7.4.6). Catalysed by nucleoside-diphosphate kinase: ndkA.
Step 3: New starting compound: GDP => dGDP. dGDP + Thioredoxin disulfide + H2O <=> GDP + Thioredoxin (R02019, EC 1.17.4.1). Catalysed by ribonucleoside-diphosphate reductase alpha chain: nrdA, nrdL; ribonucleoside-diphosphate reductase beta chain: nrdM.
Step 4: dGDP => dGTP. ATP + dGDP <=> ADP + dGTP (R01857, EC 2.7.4.6). Catalysed by nucleoside-diphosphate kinase: ndkA.
Step 5: New starting compound: CDP => dCDP. dCDP + Thioredoxin disulfide + H2O <=> Thioredoxin + CDP (R02024, EC 1.17.4.1). Catalysed by ribonucleoside-diphosphate reductase alpha chain: nrdA, nrdL; ribonucleoside-diphosphate reductase beta chain: nrdM.
Step 6: dCDP <=> dCTP. ATP + dCDP <=> ADP + dCTP (R02326, EC 2.7.4.6). Catalysed by nucleoside-diphosphate kinase: ndkA.
Step 7: New starting compound: UDP => dUDP. Reaction R02018 (nrdA, nrdL, nrdM), as in step 1 of reaction sequence 1.
Step 8: dUDP <=> dUTP. Reaction R02331 (ndkA), as in step 2 of reaction sequence 1.

[Reaction sequence 4]
Step 1: L-Glutamine => Carbamoyl phosphate. 2 ATP + L-Glutamine + HCO3- + H2O <=> 2 ADP + Orthophosphate + L-Glutamate + Carbamoyl phosphate (R00575, EC 6.3.5.5). Catalysed by carbamoyl-phosphate synthase large subunit: carB (SAVERM_6867); carbamoyl-phosphate synthase small subunit: carA (SAVERM_6866).
Step 2: Carbamoyl phosphate => N-Carbamoyl-L-aspartate. Carbamoyl phosphate + L-Aspartate <=> Orthophosphate + N-Carbamoyl-L-aspartate (R01397, EC 2.1.3.2). Catalysed by aspartate carbamoyltransferase catalytic subunit: pyrB (SAVERM_6863).
Step 3: N-Carbamoyl-L-aspartate <=> (S)-Dihydroorotate. (S)-Dihydroorotate + H2O <=> N-Carbamoyl-L-aspartate (R01993, EC 3.5.2.3). Catalysed by dihydroorotase: pyrC (SAVERM_6864).
Step 4: (S)-Dihydroorotate <=> Orotate. (S)-Dihydroorotate + Quinone <=> Orotate + Hydroquinone (R01868, EC 1.3.5.2). Catalysed by dihydroorotate dehydrogenase: pyrD (SAVERM_6868).
Step 5: Orotate + 5-Phospho-alpha-D-ribose 1-diphosphate <=> Orotidine 5'-phosphate. Orotidine 5'-phosphate + Diphosphate <=> Orotate + 5-Phospho-alpha-D-ribose 1-diphosphate (R01870, EC 2.4.2.10). Catalysed by orotate phosphoribosyltransferase: pyrE (SAVERM_4522).
Step 6: Orotidine 5'-phosphate => UMP. Orotidine 5'-phosphate <=> UMP + CO2 (R00965, EC 4.1.1.23). Catalysed by orotidine-5'-phosphate decarboxylase: pyrF (SAVERM_6869).

[Reaction sequence 5 (genes listed for only part of it)]
Step 1: Uracil <=> 5,6-Dihydrouracil. Reaction R00978 or R00977. No gene is listed for this step.
Step 2: 5,6-Dihydrouracil <=> 3-Ureidopropionate. 5,6-Dihydrouracil + H2O <=> 3-Ureidopropionate (R02269, EC 3.5.2.2). Catalysed by dihydropyrimidinase: dht (SAVERM_1949).
Step 3: 3-Ureidopropionate => beta-Alanine. 3-Ureidopropionate + H2O <=> beta-Alanine + CO2 + Ammonia (R00905, EC 3.5.1.6). Catalysed by beta-ureidopropionase: SAVERM_1950, SAVERM_1953; beta-ureidopropionase / N-carbamoyl-L-amino-acid hydrolase: SAVERM_3495.
Step 4: New starting compound: Thymine <=> (R)-5,6-Dihydrothymine. Reaction R01415 or R11026. No gene is listed for this step.
Step 5: (R)-5,6-Dihydrothymine <=> (R)-3-Ureidoisobutyrate. (R)-5,6-Dihydrothymine + H2O <=> (R)-3-Ureidoisobutyrate (R03055, EC 3.5.2.2). Catalysed by dihydropyrimidinase: dht.
Step 6: (R)-3-Ureidoisobutyrate => (R)-3-Amino-2-methylpropanoate. (R)-3-Ureidoisobutyrate + H2O <=> (R)-3-Amino-2-methylpropanoate + CO2 + Ammonia (R04666, EC 3.5.1.6). Catalysed by beta-ureidopropionase: SAVERM_1950, SAVERM_1953; beta-ureidopropionase / N-carbamoyl-L-amino-acid hydrolase: SAVERM_3495.

[Further reactions]
  3-Oxopropanoate => 3-Hydroxypropanoate. 3-Hydroxypropanoate + NADP+ <=> 3-Oxopropanoate + NADPH + H+ (R09289, EC 1.1.1.-). Catalysed by 3-hydroxypropanoate dehydrogenase: SAVERM_3213.
  Uracil => UMP. UMP + Diphosphate <=> Uracil + 5-Phospho-alpha-D-ribose 1-diphosphate (R00966, EC 2.4.2.9). Catalysed by uracil phosphoribosyltransferase: uraP (SAVERM_4178); pyrimidine operon attenuation protein / uracil phosphoribosyltransferase: pyrR (SAVERM_6862).
  UMP => Uridine. UMP + H2O <=> Uridine + Orthophosphate (R00963, EC 3.1.3.5). Catalysed by 5'-nucleotidase: ushA (SAVERM_4057); 5'-nucleotidase: nagD (SAVERM_5214).
  Uridine => UMP. ATP + Uridine <=> ADP + UMP (R00964, EC 2.7.1.48). Catalysed by uridine kinase: SAVERM_3350.
  Uracil <=> Pseudouridine 5'-phosphate. Uracil + D-Ribose 5-phosphate <=> Pseudouridine 5'-phosphate + H2O (R01055, EC 4.2.1.70). Catalysed by pseudouridylate synthase: indA (SAVERM_6267).
  Uridine => UMP. UTP + Uridine <=> UDP + UMP (R00967). Catalysed by uridine kinase: SAVERM_3350.
  Uridine => UMP. GTP + Uridine <=> GDP + UMP (R00968, EC 2.7.1.48). Catalysed by uridine kinase: SAVERM_3350.
  Uridine => UMP. ITP + Uridine <=> IDP + UMP (R00970). Catalysed by uridine kinase: SAVERM_3350.
  Uridine <=> Uracil. Uridine + Orthophosphate <=> Uracil + alpha-D-Ribose 1-phosphate (R01876, EC 2.4.2.3). Catalysed by uridine phosphorylase: udp (SAVERM_6653).
  Uridine => UMP. dGTP + Uridine <=> dGDP + UMP (R01880). Catalysed by uridine kinase: SAVERM_3350.
  Uridine => UMP. dTTP + Uridine <=> dTDP + UMP (R02097). Catalysed by uridine kinase: SAVERM_3350.
  Uridine => UMP. dCTP + Uridine <=> dCDP + UMP (R02327). Catalysed by uridine kinase: SAVERM_3350.
  Uridine => UMP. dUTP + Uridine <=> dUDP + UMP (R02332). Catalysed by uridine kinase: SAVERM_3350.
  dUMP => dUDP. ATP + dUMP <=> ADP + dUDP (R02098, EC 2.7.4.9). Catalysed by dTMP kinase: tmk.
  dUMP => Deoxyuridine. dUMP + H2O <=> Deoxyuridine + Orthophosphate (R02102, EC 3.1.3.5). Catalysed by 5'-nucleotidase: ushA; 5'-nucleotidase: nagD.
  Deoxyuridine => dUMP. ATP + Deoxyuridine <=> ADP + dUMP (R02099, EC 2.7.1.21). Catalysed by thymidine kinase: tdk (SAVERM_2414).
  Deoxyuridine <=> Uracil. Deoxyuridine + Orthophosphate <=> Uracil + 2-Deoxy-D-ribose 1-phosphate (R02484, EC 2.4.2.3, 2.4.2.4). Catalysed by uridine phosphorylase: udp; thymidine phosphorylase: deoA (SAVERM_3365).
  dTMP => Thymidine. dTMP + H2O <=> Thymidine + Orthophosphate (R01569, EC 3.1.3.5). Catalysed by 5'-nucleotidase: ushA; 5'-nucleotidase: nagD.
  Thymidine => dTMP. ATP + Thymidine <=> ADP + dTMP (R01567, EC 2.7.1.21). Catalysed by thymidine kinase: tdk.
  Thymidine <=> Thymine + 2-Deoxy-D-ribose 1-phosphate. Thymidine + Orthophosphate <=> Thymine + 2-Deoxy-D-ribose 1-phosphate (R01570, EC 2.4.2.4). Catalysed by thymidine phosphorylase: deoA.
  dTTP => dTMP. dTTP + H2O <=> dTMP + Diphosphate (R11323, EC 3.6.1.-). Catalysed by nucleoside triphosphate pyrophosphatase: SAVERM_3335.
  UTP => UMP. UTP + H2O <=> UMP + Diphosphate (R00662, EC 3.6.1.-). Catalysed by nucleoside triphosphate pyrophosphatase: SAVERM_3335.
  CTP => CMP. CTP + H2O <=> CMP + Diphosphate (R00515, EC 3.6.1.-). Catalysed by nucleoside triphosphate pyrophosphatase: SAVERM_3335.
  Cytosine => Uracil. Cytosine + H2O <=> Uracil + Ammonia (R00974, EC 3.5.4.1). Catalysed by cytosine/creatinine deaminase: SAVERM_4899; cytosine/creatinine deaminase: cdd4 (SAVERM_4806).
  Cytidine => CMP. ATP + Cytidine <=> ADP + CMP (R00513, EC 2.7.1.48). Catalysed by uridine kinase: SAVERM_3350.
  CMP => Cytidine. CMP + H2O <=> Cytidine + Orthophosphate (R00511, EC 3.1.3.5). Catalysed by 5'-nucleotidase: ushA; 5'-nucleotidase: nagD.
  Cytidine => CMP. UTP + Cytidine <=> UDP + CMP (R00516). Catalysed by uridine kinase: SAVERM_3350.
  CMP <=> CDP. ATP + CMP <=> ADP + CDP (R00512, EC 2.7.4.25). Catalysed by CMP/dCMP kinase: cmk (SAVERM_6522).
  dCMP => Deoxycytidine. dCMP + H2O <=> Deoxycytidine + Orthophosphate (R01664, EC 3.1.3.5). Catalysed by 5'-nucleotidase: ushA; 5'-nucleotidase: nagD.
  dCMP <=> dCDP. ATP + dCMP <=> ADP + dCDP (R01665, EC 2.7.4.25). Catalysed by CMP/dCMP kinase: cmk.
  2'-Deoxy-5-hydroxymethylcytidine-5'-diphosphate => 2'-Deoxy-5-hydroxymethylcytidine-5'-triphosphate. 2'-Deoxy-5-hydroxymethylcytidine-5'-diphosphate + ATP <=> 2'-Deoxy-5-hydroxymethylcytidine-5'-triphosphate + ADP (R00139, EC 2.7.4.6). Catalysed by nucleoside-diphosphate kinase: ndkA.
  Deoxycytidine => Deoxyuridine. Deoxycytidine + H2O <=> Deoxyuridine + Ammonia (R02485, EC 3.5.4.5). Catalysed by cytidine deaminase: cdd2 (SAVERM_3366).
  dCTP => dUTP. dCTP + H2O <=> dUTP + Ammonia (R02325, EC 3.5.4.13). Catalysed by dCTP deaminase: dcd (SAVERM_4464).
  Cytidine => CMP. GTP + Cytidine <=> GDP + CMP (R00517, EC 2.7.1.48). Catalysed by uridine kinase: SAVERM_3350.
  Cytidine => CMP. dATP + Cytidine <=> dADP + CMP (R01548). Catalysed by uridine kinase: SAVERM_3350.
  Cytidine => Uridine. Cytidine + H2O <=> Uridine + Ammonia (R01878, EC 3.5.4.5). Catalysed by cytidine deaminase: cdd2.
  Cytidine => CMP. dGTP + Cytidine <=> dGDP + CMP (R02091). Catalysed by uridine kinase: SAVERM_3350.
  Cytidine => CMP. dCTP + Cytidine <=> dCDP + CMP (R02371). Catalysed by uridine kinase: SAVERM_3350.
  Cytidine => CMP. dUTP + Cytidine <=> dUDP + CMP (R02372). Catalysed by uridine kinase: SAVERM_3350.
  5-Methylcytosine => Thymine. 5-Methylcytosine + H2O <=> Thymine + Ammonia (R01411, EC 3.5.4.1). Catalysed by cytosine/creatinine deaminase: SAVERM_4899; cytosine/creatinine deaminase: cdd4.
  2',3'-Cyclic UMP => 3'-UMP. 2',3'-Cyclic UMP + H2O <=> 3'-UMP (R03538, EC 3.1.4.16). Catalysed by 2',3'-cyclic-nucleotide 2'-phosphodiesterase / 3'-nucleotidase: cpdB (SAVERM_6215).
  3'-UMP => Uridine. 3'-UMP + H2O <=> Uridine + Orthophosphate (R01877, EC 3.1.3.6). Catalysed by 2',3'-cyclic-nucleotide 2'-phosphodiesterase / 3'-nucleotidase: cpdB.
  2',3'-Cyclic CMP => 3'-CMP. 2',3'-Cyclic CMP + H2O <=> 3'-CMP (R03929, EC 3.1.4.16). Catalysed by 2',3'-cyclic-nucleotide 2'-phosphodiesterase / 3'-nucleotidase: cpdB.
  3'-CMP => Cytidine. 3'-CMP + H2O <=> Cytidine + Orthophosphate (R02370, EC 3.1.3.6). Catalysed by 2',3'-cyclic-nucleotide 2'-phosphodiesterase / 3'-nucleotidase: cpdB.

[Compounds on the reference map, across all species]
UDP; DNA; RNA; CMP; CTP; L-Glutamine; UTP; Urea; beta-Alanine; UMP; Uracil; CDP; 5-Phospho-alpha-D-ribose 1-diphosphate; Carbamoyl phosphate; Thymine; Thymidine; 3-Oxopropanoate; dCMP; Orotate; Uridine; (S)-Dihydroorotate; dTDP; dTMP; dUMP; Cytosine; Malonate; 5,6-Dihydrouracil; N-Carbamoyl-L-aspartate; dCTP; dTTP; dUTP; Cytidine; Deoxyuridine; 2-Deoxy-D-ribose 1-phosphate; dCDP; Barbiturate; Deoxycytidine; 3',5'-Cyclic CMP; 3-Hydroxypropanoate; Orotidine 5'-phosphate; Pseudouridine 5'-phosphate; (R)-3-Amino-2-methylpropanoate; dUDP; 3'-UMP; Carbamate; Pseudouridine; Methylmalonate; 2',3'-Cyclic CMP; 2',3'-Cyclic UMP; 5-Methylcytosine; 3-Ureidopropionate; 5-Hydroxymethyldeoxycytidylate; 5-Methylbarbiturate; 3'-CMP; P1,P4-Bis(5'-uridyl) tetraphosphate; 2'-Deoxy-5-hydroxymethylcytidine-5'-diphosphate; 2'-Deoxy-5-hydroxymethylcytidine-5'-triphosphate; 3-Oxo-3-ureidopropanoate; (Z)-3-Ureidoacrylate peracid; (Z)-3-Peroxyaminoacrylate; Aminoacrylate; Ureidoacrylate; 3-Oxo-3-ureidoisobutyrate; (R)-5,6-Dihydrothymine; (R)-3-Ureidoisobutyrate; 3',5'-Cyclic UMP

Name of this pathway: Pyrimidine metabolism - Streptomyces avermitilis
KEGG pathway sma00240
Class: Metabolism > Nucleotide metabolism

[Modules complete in this genome]
  Pyrimidine ribonucleotide biosynthesis, UMP => UDP/UTP,CDP/CTP (M00052)
  Deoxyribonucleotide biosynthesis, ADP/GDP/CDP/UDP => dATP/dGTP/dCTP/dUTP (M00053)
  Pyrimidine deoxyribonucleotide biosynthesis, UDP => dTTP (M00938)

[Related pathways]
  Pentose phosphate pathway; Arginine biosynthesis; Alanine, aspartate and glutamate metabolism; Valine, leucine and isoleucine degradation; beta-Alanine metabolism
